# Histidine metabolism - Treponema denticola
KEGG pathway tde00340
Organism: Treponema denticola (Prokaryotes > Bacteria > Spirochaetota > Treponema)
Derived from the reference map by orthology, which does not show that the pathway is active here.
Class: Metabolism > Amino acid metabolism

Histidine degradation, histidine => N-formiminoglutamate => glutamate (module M00045, complete in this genome)
1. L-Histidine => Urocanate. L-Histidine <=> Urocanate + Ammonia (R01168, EC 4.3.1.3). Catalysed by histidine ammonia-lyase: hutH (TDE_0588).
2. Urocanate => 4-Imidazolone-5-propanoate. 4-Imidazolone-5-propanoate <=> Urocanate + H2O (R02914, EC 4.2.1.49). Catalysed by urocanate hydratase: hutU (TDE_2606).
3. 4-Imidazolone-5-propanoate => N-Formimino-L-glutamate. 4-Imidazolone-5-propanoate + H2O <=> N-Formimino-L-glutamate (R02288, EC 3.5.2.7). Catalysed by imidazolonepropionase: hutI (TDE_0047).
4. N-Formimino-L-glutamate => N-Formyl-L-glutamate. Reaction R02286. No gene is listed for this step.
5. N-Formyl-L-glutamate => L-Glutamate. Reaction R00525. No gene is listed for this step.
* Alternative to steps 4-5: N-Formimino-L-glutamate <=> L-Glutamate. 5-Formiminotetrahydrofolate + L-Glutamate <=> Tetrahydrofolate + N-Formimino-L-glutamate (R02287, EC 2.1.2.5). Catalysed by glutamate formiminotransferase / 5-formyltetrahydrofolate cyclo-ligase: TDE_0296.

Further reactions
* L-Histidinol phosphate => L-Histidinol. L-Histidinol phosphate + H2O <=> L-Histidinol + Orthophosphate (R03013, EC 3.1.3.15). Catalysed by histidinol-phosphatase (PHP family): TDE_0796.
* Imidazole-4-acetaldehyde => Imidazole-4-acetate. Imidazole-4-acetaldehyde + NAD+ + H2O <=> Imidazole-4-acetate + NADH + H+ (R04065, EC 1.2.1.3). Catalysed by aldehyde dehydrogenase (NAD+): TDE_2512.

Modules complete in this genome
* Histidine degradation, histidine => N-formiminoglutamate => glutamate (M00045)
